One subsystem of 2834113.3 (emmamglass/ProbioticsAndWomensHealth), a genome-scale metabolic model of Alistipes montrealensis: 13 reactions and 16 genes.
The model file names no subsystems; reactions are grouped by the subsystem or pathway that their identifiers have in BiGG, VMH, KEGG or MetaCyc, so a group may be only a fragment of its pathway.
Identifiers like bpl:BURPS1106A_1037 are KEGG genes, often of other species, which seem to stand in for this genome's matching genes.

1. CobT, EC 2.4.2.21
   Dimethylbenzimidazole + Nicotinate ribonucleotide ⇌ alpha-Ribazole 5'-phosphate + H+ + Niacin  (cytosol)
   Genes: bpl:BURPS1106A_1037

2. Anaerobic Cobalt Chelatase, EC 4.99.1.3
   Co2+ + Sirohydrochlorin ⇌ Cobalt-precorrin 2 + 2 H+  (cytosol)
   Genes: lgo:JCM16774_2166 or kal:KALB_1452

3. Magnesium-protoporphyrin IX chelatase, EC 6.6.1.1
   Mg + Protoporphyrin + H2O + ATP ⇌ Mg-protoporphyrin IX + ADP + Phosphate + 3 H+  (cytosol)
   Genes: mka:MK0192 or rrd:RradSPS_0814

4. Ferroxidase, Iron Ii:Oxygen Oxidoreductase, EC 1.16.3.1
   4 Fe2+ + O2 + 4 H+ ⇌ 4 fe3 + 2 H2O  (cytosol)
   Genes: ash:AL1_28680 or mvq:MYVA_5594

5. Coproporphyrinogen-Iii:S-Adenosyl-L-Methionine Oxidoreductase(Decarboxylating), EC 1.3.98.3, 1.3.99.22
   CoproporphyrinogenIII + 2 S-Adenosyl-L-methionine ⇌ ProtoporphyrinogenIX + 2 5'-Deoxyadenosine + 2 CO2 + 2 L-Methionine  (cytosol)
   Genes: buy:D8S85_13420 or mbas:ALGA_1820

6. Hydroxymethylbilane hydro-lyase(cyclizing), EC 4.2.1.75
   Hydroxymethylbilane ⇌ UroporphyrinogenIII + H2O  (cytosol)
   Genes: afd:Alfi_1336

7. S-Adenosyl-L-Methionine:Cobalt-Precorrin-5B (C1)-Methyltransferase, EC 2.1.1.195
   Cobalt-precorrin 5B + S-Adenosyl-L-methionine ⇌ Cobalt-precorrin 6 + S-Adenosyl-homocysteine + H+  (cytosol)
   Genes: pth:PTH_0951 or fpr:FP2_02770 or fpra:CG447_11805

8. S-Adenosyl-L-methionine:precorrin-3B C17-methyltransferase, EC 2.1.1.131
   Precorrin 3B + S-Adenosyl-L-methionine ⇌ Precorrin 4 + S-Adenosyl-homocysteine + 2 H+  (cytosol)
   Genes: ful:C4N20_15045

9. precorrin-3B C17-methyltransferase, EC 2.1.1.131
   Cobalt-precorrin 3 + S-Adenosyl-L-methionine ⇌ Cobalt-precorrin 4 + S-Adenosyl-homocysteine + H+  (cytosol)
   Genes: ful:C4N20_15045

10. S-Adenosyl-L-Methionine:1-Precorrin-6Y C5,15-Methyltransferase (C-12-Decarboxylating), EC 2.1.1.132
   Precorrin 6B + 2 S-Adenosyl-L-methionine ⇌ Precorrin 8 + CO2 + 2 S-Adenosyl-homocysteine + 2 H+  (cytosol)
   Genes: shy:SHJG_3314

11. ATP:cobinamide Cobeta-adenosyltransferase, EC 2.5.1.17
   Cobinamide + ATP ⇌ Triphosphate + Adenosyl cobinamide  (cytosol)
   Genes: ash:AL1_28390

12. ATP:cob(I)yrinic acid-a,c-diamide Cobeta-adenosyltransferase, EC 2.5.1.17
   Cob(I)yrinate diamide + ATP ⇌ Adenosyl cobyrinate diamide + Triphosphate  (cytosol)
   Genes: ash:AL1_28390

13. Atp:Cob(I)Alamin Co-Beta-Adenosyltransferase, EC 2.5.1.17
   Cbl + ATP ⇌ Calomide + Triphosphate  (cytosol)
   Genes: ash:AL1_28390

Subsystem: Porphyrin and chlorophyll metabolism